# Riboflavin metabolism - Fusarium graminearum
KEGG pathway fgr00740
Organism: Fusarium graminearum (Eukaryotes > Fungi > Ascomycetes > Sordariomycetes)
Derived from the reference map by orthology, which does not show that the pathway is active here.
Class: Metabolism > Metabolism of cofactors and vitamins

## Riboflavin biosynthesis, fungi, GTP => riboflavin/FMN/FAD (module M00911, partly present)
(1) GTP => 2,5-Diamino-6-(5-phospho-D-ribosylamino)pyrimidin-4(3H)-one. GTP + 4 H2O <=> Formate + 2,5-Diamino-6-(5-phospho-D-ribosylamino)pyrimidin-4(3H)-one + 2 Orthophosphate (R00425, EC 3.5.4.25). Catalysed by GTP cyclohydrolase II: FGSG_04473.
(2) 2,5-Diamino-6-(5-phospho-D-ribosylamino)pyrimidin-4(3H)-one => 2,5-Diamino-6-(5-phospho-D-ribitylamino)pyrimidin-4(3H)-one. 2,5-Diamino-6-(5-phospho-D-ribosylamino)pyrimidin-4(3H)-one + NADH + H+ <=> 2,5-Diamino-6-(5-phospho-D-ribitylamino)pyrimidin-4(3H)-one + NAD+ (R09375, EC 1.1.1.302). Catalysed by 2,5-diamino-6-(ribosylamino)-4(3H)-pyrimidinone 5'-phosphate reductase: FGSG_05111. Alternatively: 2,5-Diamino-6-(5-phospho-D-ribosylamino)pyrimidin-4(3H)-one + NADPH + H+ <=> 2,5-Diamino-6-(5-phospho-D-ribitylamino)pyrimidin-4(3H)-one + NADP+ (R09376, EC 1.1.1.302). Catalysed by 2,5-diamino-6-(ribosylamino)-4(3H)-pyrimidinone 5'-phosphate reductase: FGSG_05111.
(3) 2,5-Diamino-6-(5-phospho-D-ribitylamino)pyrimidin-4(3H)-one => 5-Amino-6-(5'-phospho-D-ribitylamino)uracil. Reaction R09377. No gene is listed for this step.
(4) 5-Amino-6-(5'-phospho-D-ribitylamino)uracil => 5-Amino-6-(1-D-ribitylamino)uracil. Reaction R07280. No gene is listed for this step.
(5) New starting compound: D-Ribulose 5-phosphate => L-3,4-Dihydroxybutan-2-one 4-phosphate. D-Ribulose 5-phosphate <=> L-3,4-Dihydroxybutan-2-one 4-phosphate + Formate (R07281, EC 4.1.99.12). Catalysed by 3,4-dihydroxy 2-butanone 4-phosphate synthase: FGSG_08452.
(6) 5-Amino-6-(1-D-ribitylamino)uracil + L-3,4-Dihydroxybutan-2-one 4-phosphate => 6,7-Dimethyl-8-(D-ribityl)lumazine. 5-Amino-6-(1-D-ribitylamino)uracil + L-3,4-Dihydroxybutan-2-one 4-phosphate <=> 6,7-Dimethyl-8-(D-ribityl)lumazine + 2 H2O + Orthophosphate (R04457, EC 2.5.1.78). Catalysed by 6,7-dimethyl-8-ribityllumazine synthase: FGSG_01164.
(7) 6,7-Dimethyl-8-(D-ribityl)lumazine => Riboflavin. 2 6,7-Dimethyl-8-(D-ribityl)lumazine <=> Riboflavin + 5-Amino-6-(1-D-ribitylamino)uracil (R00066, EC 2.5.1.9). Catalysed by riboflavin synthase: FGSG_01131.
(8) Riboflavin => FMN. ATP + Riboflavin <=> ADP + FMN (R00549, EC 2.7.1.26). Catalysed by riboflavin kinase: FGSG_08627.
(9) FMN => FAD. ATP + FMN <=> Diphosphate + FAD (R00161, EC 2.7.7.2). Catalysed by FAD synthetase: FGSG_10410.

## Further reactions
FMN => Riboflavin. FMN + H2O <=> Riboflavin + Orthophosphate (R00548, EC 3.1.3.2). Catalysed by acid phosphatase: FGSG_03366, FGSG_03402, FGSG_05443; low molecular weight phosphotyrosine protein phosphatase: FGSG_10312.
Dimethylallyl phosphate + Reduced FMN => Prenylated FMNH2. Dimethylallyl phosphate + Reduced FMN <=> Prenylated FMNH2 + Orthophosphate (R11225, EC 2.5.1.129). Catalysed by flavin prenyltransferase: FGSG_06435, FGSG_12202.
Dimethylallyl diphosphate => Dimethylallyl phosphate. Dimethylallyl diphosphate + H2O <=> Dimethylallyl phosphate + Orthophosphate (R12896, EC 3.6.1.-). Catalysed by ADP-ribose diphosphatase: FGSG_11698, FGSG_13482.
